One subsystem of Shewanella_hanedai_NWS_MAG_00004__testmultiplegenomes_RAST_fbamodel_SEED_model (TheMEMOLab/SalmonMicrobialGenomeAtlas_SMGA), a genome-scale metabolic model of Shewanella hanedai: 17 reactions and 20 genes.
The model file names no subsystems; reactions are grouped by the subsystem or pathway that their identifiers have in BiGG, VMH, KEGG or MetaCyc, so a group may be only a fragment of its pathway.

1. N2-succinyl-L-ornithine:2-oxoglutarate 5-aminotransferase, EC 2.6.1.13, 2.6.1.81
   2-Oxoglutarate + N2-Succinyl-L-ornithine ⇌ L-Glutamate + N-Succinyl-L-glutamate 5-semialdehyde  (cytosol_0)
   Genes: Shewanella_hanedai_NWS_MAG_00004__testmultiplegenomes.RAST.CDS.1907

2. ATP:L-glutamate 5-phosphotransferase, EC 2.7.2.11
   ATP + L-Glutamate → ADP + L-Glutamyl 5-phosphate  (cytosol_0)
   Genes: Shewanella_hanedai_NWS_MAG_00004__testmultiplegenomes.RAST.CDS.2059

3. L glutamate 5 semialdehyde NADP plus 5 oxidoreductase phosphorylating, EC 1.2.1.41
   NADPH + H+ + L-Glutamyl 5-phosphate → NADP + Phosphate + L-Glutamate5-semialdehyde  (cytosol_0)
   Genes: Shewanella_hanedai_NWS_MAG_00004__testmultiplegenomes.RAST.CDS.2060

4. L-glutamate 5-semialdehyde dehydratase (spontaneous)
   L-Glutamate5-semialdehyde → H2O + H+ + 1-Pyrroline-5-carboxylate  (cytosol_0)
   Genes: unknown gene

5. Proline dehydrogenase, EC 1.5.99.8
   FAD + L-Proline ⇌ FADH2 + 1-Pyrroline-5-carboxylate  (cytosol_0)
   Genes: Shewanella_hanedai_NWS_MAG_00004__testmultiplegenomes.RAST.CDS.1022

6. L-Glutamate 5-semialdehyde:NAD+ oxidoreductase, EC 1.2.1.88, 1.5.1.12
   H2O + NAD + L-Glutamate5-semialdehyde → NADH + L-Glutamate + 2 H+  (cytosol_0)
   Genes: Shewanella_hanedai_NWS_MAG_00004__testmultiplegenomes.RAST.CDS.1022

7. Acetyl-CoA:L-glutamate N-acetyltransferase, EC 2.3.1.1
   Acetyl-CoA + L-Glutamate → CoA + H+ + N-Acetyl-L-glutamate  (cytosol_0)
   Genes: Shewanella_hanedai_NWS_MAG_00004__testmultiplegenomes.RAST.CDS.1500 or (Shewanella_hanedai_NWS_MAG_00004__testmultiplegenomes.RAST.CDS.643 or Shewanella_hanedai_NWS_MAG_00004__testmultiplegenomes.RAST.CDS.1547 or Shewanella_hanedai_NWS_MAG_00004__testmultiplegenomes.RAST.CDS.605 or Shewanella_hanedai_NWS_MAG_00004__testmultiplegenomes.RAST.CDS.1245 or Shewanella_hanedai_NWS_MAG_00004__testmultiplegenomes.RAST.CDS.316 or Shewanella_hanedai_NWS_MAG_00004__testmultiplegenomes.RAST.CDS.1975)

8. ATP:N-acetyl-L-glutamate 5-phosphotransferase, EC 2.7.2.8
   ATP + N-Acetyl-L-glutamate ⇌ ADP + n-acetylglutamyl-phosphate  (cytosol_0)
   Genes: Shewanella_hanedai_NWS_MAG_00004__testmultiplegenomes.RAST.CDS.1408

9. N acetyl L glutamate 5 semialdehyde NADP plus 5 oxidoreductase phosphrylating, EC 1.2.1.38
   NADPH + H+ + n-acetylglutamyl-phosphate → NADP + Phosphate + 2-Acetamido-5-oxopentanoate  (cytosol_0)
   Genes: Shewanella_hanedai_NWS_MAG_00004__testmultiplegenomes.RAST.CDS.1407

10. N-succinyl-L-glutamate amidohydrolase, EC 3.5.1.96
   H2O + N-Succinyl-L-glutamate ⇌ L-Glutamate + Succinate  (cytosol_0)
   Genes: Shewanella_hanedai_NWS_MAG_00004__testmultiplegenomes.RAST.CDS.220

11. N-succinyl-L-glutamate 5-semialdehyde:NAD+ oxidoreductase, EC 1.2.1.-, 1.2.1.71
   H2O + NAD + N-Succinyl-L-glutamate 5-semialdehyde → NADH + 2 H+ + N-Succinyl-L-glutamate  (cytosol_0)
   Genes: Shewanella_hanedai_NWS_MAG_00004__testmultiplegenomes.RAST.CDS.1909 or Shewanella_hanedai_NWS_MAG_00004__testmultiplegenomes.RAST.CDS.1758

12. succinyl-CoA:L-arginine N2-succinyltransferase, EC 2.3.1.109
   L-Arginine + Succinyl-CoA → CoA + H+ + N2-Succinyl-L-arginine  (cytosol_0)
   Genes: Shewanella_hanedai_NWS_MAG_00004__testmultiplegenomes.RAST.CDS.1908

13. N2-Acetyl-L-ornithine amidohydrolase, EC 3.5.1.14, 3.5.1.16
   H2O + N-Acetylornithine ⇌ Acetate + Ornithine  (cytosol_0)
   Genes: Shewanella_hanedai_NWS_MAG_00004__testmultiplegenomes.RAST.CDS.1406

14. N-acetyl-L-citrulline amidohydrolase, EC 3.5.1.16
   H2O + N-Acetyl-L-citrulline ⇌ Acetate + Citrulline  (cytosol_0)
   Genes: Shewanella_hanedai_NWS_MAG_00004__testmultiplegenomes.RAST.CDS.1406

15. Carbamoyl-phosphate:L-ornithine carbamoyltransferase, EC 2.1.3.3
   Ornithine + Carbamoylphosphate → Phosphate + H+ + Citrulline  (cytosol_0)
   Genes: Shewanella_hanedai_NWS_MAG_00004__testmultiplegenomes.RAST.CDS.1409

16. 4-Aminobutyraldehyde:NAD+ oxidoreductase, EC 1.2.1.3
   H2O + NADP + 4-Aminobutanal → NADPH + 2 H+ + GABA  (cytosol_0)
   Genes: Shewanella_hanedai_NWS_MAG_00004__testmultiplegenomes.RAST.CDS.1314

17. 4-aminobutanal:NAD+ 1-oxidoreductase, EC 1.2.1.-, 1.2.1.19, 1.2.1.3
   H2O + NAD + 4-Aminobutanal → NADH + 2 H+ + GABA  (cytosol_0)
   Genes: Shewanella_hanedai_NWS_MAG_00004__testmultiplegenomes.RAST.CDS.1314

Subsystem: Arginine and proline metabolism